MapMan bin: RNA processing > RNA modification > tRNA methylation > tRNA guanosine-methyltransferase (TRM10)
Species: Selaginella moellendorffii
Database: MapMan bin assignment (PLAZA 5.0)
Identifier: 16.5.7.11
Parent bin: RNA processing > RNA modification > tRNA methylation

Genes assigned to this bin (1):
- SMO358G0363
